Organism: Alkalilimnicola ehrlichii. Proteins placed by automatic annotation (unreviewed entries).

Sub-pathway: glycine from L-serine
Step 1 of 1: glycine hydroxymethyltransferase (EC 2.1.2.1). Genes: glyA (CAL65_15910, A0A3E0WPP5)
  (6R)-5,10-methylene-5,6,7,8-tetrahydrofolate + glycine + H2O = (6S)-5,6,7,8-tetrahydrofolate + L-serine [RHEA:15481]

Pathway: glycine biosynthesis (amino-acid biosynthesis) in Alkalilimnicola ehrlichii.
